One subsystem of AGORA2 Corynebacterium glucuronolyticum ATCC 51866, a genome-scale metabolic model of Corynebacterium glucuronolyticum ATCC 51866, version 2.01: 3 reactions and 5 genes.

1. 2-Hydroxy-3-oxoadipate glyoxylate-lyase (carboxylating)
   2-Hydroxy-3-oxoadipate + CO2 <-> 2-Oxoglutarate + glyoxylate + H+  (cytosol)
   Genes: WP_005394784.1 or HMPREF0293_RS06830

2. Formate Dehydrogenase, EC 1.2.1.2
   Formate + NAD+ -> CO2 + NADH  (cytosol)
   Genes: HMPREF0293_RS07155 or HMPREF0293_RS07150

3. Phosphoglycolate Phosphatase, EC 3.1.3.18
   2-phosphonatoglycolate(3-) + H2O -> glycolate + phosphate  (cytosol)
   Genes: HMPREF0293_RS09035

Genes: WP_005394784.1, HMPREF0293_RS06830, HMPREF0293_RS07155, HMPREF0293_RS07150, HMPREF0293_RS09035

Subsystem: Glyoxylate and dicarboxylate metabolism